Glycerophospholipid metabolism in Pseudolysinimonas yzui

Class: Membrane lipid metabolism. Proteins placed by automatic annotation (unreviewed entries).

Member: glycerol-3-phosphate dehydrogenase [NAD(P)(+)] (EC 1.1.1.94); glycerol-3-phosphate dehydrogenase (NAD(+)) (EC 1.1.1.8). Genes: gpsA (GCM10011600_02720, A0A8J3LZM4)
  sn-glycerol 3-phosphate + NAD(+) = dihydroxyacetone phosphate + NADH + H(+) [RHEA:11092]
  sn-glycerol 3-phosphate + NADP(+) = dihydroxyacetone phosphate + NADPH + H(+) [RHEA:11096]
